# Protein homeostasis > ubiquitin-proteasome system > ubiquitin-fold protein conjugation > Cullin-based ubiquitylation complexes > CUL4-DDB1 E3 ubiquitin ligase complexes > substrate adaptor activities

Organism: Lonicera japonica
Source: MapMan bin assignment (PLAZA 5.0)

Protein homeostasis > ubiquitin-proteasome system > ubiquitin-fold protein conjugation > Cullin-based ubiquitylation complexes > CUL4-DDB1 E3 ubiquitin ligase complexes > substrate adaptor activities > substrate adaptor (OZS3) (2):
Lj1A75T45, Lj1A75T44

Protein homeostasis > ubiquitin-proteasome system > ubiquitin-fold protein conjugation > Cullin-based ubiquitylation complexes > CUL4-DDB1 E3 ubiquitin ligase complexes > substrate adaptor activities > substrate adaptor (ABD1) (3):
- Lj2A1039T64
- Lj9C401G13
- Lj5C176T2

Protein homeostasis > ubiquitin-proteasome system > ubiquitin-fold protein conjugation > Cullin-based ubiquitylation complexes > CUL4-DDB1 E3 ubiquitin ligase complexes > substrate adaptor activities > substrate adaptor (ASG2) (1):
- Lj4A732G49

Protein homeostasis > ubiquitin-proteasome system > ubiquitin-fold protein conjugation > Cullin-based ubiquitylation complexes > CUL4-DDB1 E3 ubiquitin ligase complexes > substrate adaptor activities > COP1-SPA substrate adaptor subcomplex (3):
Lj1A1237T46 Lj1C783G4 Lj1C842T9

Identifier: 19.2.2.8.3.4
Parent bin: Protein homeostasis > ubiquitin-proteasome system > ubiquitin-fold protein conjugation > Cullin-based ubiquitylation complexes > CUL4-DDB1 E3 ubiquitin ligase complexes
Child terms with annotated genes: Protein homeostasis > ubiquitin-proteasome system > ubiquitin-fold protein conjugation > Cullin-based ubiquitylation complexes > CUL4-DDB1 E3 ubiquitin ligase complexes > substrate adaptor activities > substrate adaptor (OZS3) (2); Protein homeostasis > ubiquitin-proteasome system > ubiquitin-fold protein conjugation > Cullin-based ubiquitylation complexes > CUL4-DDB1 E3 ubiquitin ligase complexes > substrate adaptor activities > substrate adaptor (ABD1) (3); Protein homeostasis > ubiquitin-proteasome system > ubiquitin-fold protein conjugation > Cullin-based ubiquitylation complexes > CUL4-DDB1 E3 ubiquitin ligase complexes > substrate adaptor activities > substrate adaptor (ASG2) (1); Protein homeostasis > ubiquitin-proteasome system > ubiquitin-fold protein conjugation > Cullin-based ubiquitylation complexes > CUL4-DDB1 E3 ubiquitin ligase complexes > substrate adaptor activities > COP1-SPA substrate adaptor subcomplex (3)
